Organism: Microbacterium proteolyticum. Proteins placed by automatic annotation (unreviewed entries).

Sub-pathway: L-threonine from L-aspartate
Step 1 of 5: aspartate kinase (EC 2.7.2.4). Genes: FHS07_002761 (A0A7W5CJX6)
  L-aspartate + ATP = 4-phospho-L-aspartate + ADP [RHEA:23776]
Step 2 of 5: aspartate-semialdehyde dehydrogenase (EC 1.2.1.11). Genes: asd (FHS07_002760, A0A7W5GH88)
  L-aspartate 4-semialdehyde + phosphate + NADP(+) = 4-phospho-L-aspartate + NADPH + H(+) [RHEA:24284]
Step 3 of 5: homoserine dehydrogenase (EC 1.1.1.3). Genes: FHS07_000306 (A0A7W5CFD9)
  L-homoserine + NAD(+) = L-aspartate 4-semialdehyde + NADH + H(+) [RHEA:15757]
  L-homoserine + NADP(+) = L-aspartate 4-semialdehyde + NADPH + H(+) [RHEA:15761]
Step 4 of 5: homoserine kinase (EC 2.7.1.39). Genes: thrB (FHS07_000304, A0A7W5CF82)
  L-homoserine + ATP = O-phospho-L-homoserine + ADP + H(+) [RHEA:13985]
Step 5 of 5: threonine synthase (EC 4.2.3.1). Genes: FHS07_000305 (A0A7W5CF85)
  O-phospho-L-homoserine + H2O = L-threonine + phosphate [RHEA:10840]

Pathway: L-threonine biosynthesis (amino-acid biosynthesis) in Microbacterium proteolyticum.
